Acetyl-CoA biosynthesis in Companilactobacillus alimentarius DSM 20249

Class: Metabolic intermediate biosynthesis. Proteins placed by automatic annotation (unreviewed entries).

Sub-pathway: acetyl-CoA from acetate
Step 1 of 2: acetate kinase (EC 2.7.2.1). Genes: ackA (LA20249_01270, A0A2K9HEC5), ackA (LA20249_00575, A0A2K9HG94), ackA (LA20249_08150, A0A2K9HM35), ackA (LA20249_07570, A0A2K9HNZ3)
  acetate + ATP = acetyl phosphate + ADP [RHEA:11352]
